# Pantothenate and CoA biosynthesis - Cellulomonas sp. H30R-01
KEGG pathway celh00770
Organism: Cellulomonas sp. H30R-01 (Prokaryotes > Bacteria > Actinomycetota > Cellulomonas)
Projected from a reference pathway through KEGG orthologs, so not all of it need apply to this organism.
Class: Metabolism > Metabolism of cofactors and vitamins

[Coenzyme A biosynthesis, pantothenate => CoA (module M00120, complete in this genome)]
Step 1: Pantothenate => D-4'-Phosphopantothenate. ATP + Pantothenate <=> ADP + D-4'-Phosphopantothenate (R03018, EC 2.7.1.33). Catalysed by type I pantothenate kinase: GXP71_11140.
Step 2: D-4'-Phosphopantothenate => (R)-4'-Phosphopantothenoyl-L-cysteine. CTP + D-4'-Phosphopantothenate + L-Cysteine <=> CMP + Diphosphate + (R)-4'-Phosphopantothenoyl-L-cysteine (R04231, EC 6.3.2.5). Catalysed by phosphopantothenoylcysteine decarboxylase / phosphopantothenate---cysteine ligase: coaBC (GXP71_06755).
Step 3: (R)-4'-Phosphopantothenoyl-L-cysteine => Pantetheine 4'-phosphate. (R)-4'-Phosphopantothenoyl-L-cysteine <=> Pantetheine 4'-phosphate + CO2 (R03269, EC 4.1.1.36). Catalysed by phosphopantothenoylcysteine decarboxylase / phosphopantothenate---cysteine ligase: coaBC.
Step 4: Pantetheine 4'-phosphate <=> Dephospho-CoA. ATP + Pantetheine 4'-phosphate <=> Diphosphate + Dephospho-CoA (R03035, EC 2.7.7.3). Catalysed by pantetheine-phosphate adenylyltransferase: coaD (GXP71_09380).
Step 5: Dephospho-CoA => CoA. ATP + Dephospho-CoA <=> ADP + CoA (R00130, EC 2.7.1.24). Catalysed by dephospho-CoA kinase: GXP71_06145.

[Pantothenate biosynthesis, valine/L-aspartate => pantothenate (module M00119, partly present)]
Step 1: L-Valine <=> 3-Methyl-2-oxobutanoic acid. L-Valine + 2-Oxoglutarate <=> 3-Methyl-2-oxobutanoic acid + L-Glutamate (R01214, EC 2.6.1.42). Catalysed by branched-chain amino acid aminotransferase: GXP71_02435, GXP71_07150.
Step 2: 3-Methyl-2-oxobutanoic acid => 2-Dehydropantoate. 5,10-Methylenetetrahydrofolate + 3-Methyl-2-oxobutanoic acid + H2O <=> Tetrahydrofolate + 2-Dehydropantoate (R01226, EC 2.1.2.11). Catalysed by 3-methyl-2-oxobutanoate hydroxymethyltransferase: panB (GXP71_08080).
Step 3: 2-Dehydropantoate <=> (R)-Pantoate. Reaction R02472. No gene is listed for this step.
Step 4: New starting compound: L-Aspartate => beta-Alanine. L-Aspartate <=> beta-Alanine + CO2 (R00489, EC 4.1.1.11). Catalysed by aspartate 1-decarboxylase: GXP71_19265.
Step 5: (R)-Pantoate + beta-Alanine => Pantothenate. ATP + (R)-Pantoate + beta-Alanine <=> AMP + Diphosphate + Pantothenate (R02473, EC 6.3.2.1). Catalysed by pantoate--beta-alanine ligase: GXP71_19260.

[Further reactions]
  CoA + Apo-[acyl-carrier protein] => Acyl-carrier protein + Adenosine 3',5'-bisphosphate. CoA + Apo-[acyl-carrier protein] <=> Adenosine 3',5'-bisphosphate + Acyl-carrier protein (R01625, EC 2.7.8.7). Catalysed by holo-[acyl-carrier protein] synthase: GXP71_11130.
  Pyruvate => (S)-2-Acetolactate. (S)-2-Acetolactate + CO2 <=> 2 Pyruvate (R00226, EC 2.2.1.6). Catalysed by acetolactate synthase I/II/III large subunit: GXP71_02410, GXP71_06020; acetolactate synthase I/III small subunit: ilvN (GXP71_02415).
  (S)-2-Acetolactate => (R)-2,3-Dihydroxy-3-methylbutanoate. (R)-2,3-Dihydroxy-3-methylbutanoate + NADP+ <=> (S)-2-Acetolactate + NADPH + H+ (R04439, EC 1.1.1.86). Catalysed by ketol-acid reductoisomerase: ilvC (GXP71_02420).
  (R)-2,3-Dihydroxy-3-methylbutanoate => 3-Methyl-2-oxobutanoic acid. (R)-2,3-Dihydroxy-3-methylbutanoate <=> 3-Methyl-2-oxobutanoic acid + H2O (R04441, EC 4.2.1.9). Catalysed by dihydroxy-acid dehydratase: ilvD (GXP71_02280), ilvD (GXP71_02310).
  5,6-Dihydrouracil => 3-Ureidopropionate. 5,6-Dihydrouracil + H2O <=> 3-Ureidopropionate (R02269, EC 3.5.2.2). Catalysed by dihydropyrimidinase: hydA (GXP71_04100).
  3-Ureidopropionate => beta-Alanine. 3-Ureidopropionate + H2O <=> beta-Alanine + CO2 + Ammonia (R00905, EC 3.5.1.6). Catalysed by beta-ureidopropionase: GXP71_04095; beta-ureidopropionase / N-carbamoyl-L-amino-acid hydrolase: GXP71_16835.
  Pantetheine => Pantetheine 4'-phosphate. ATP + Pantetheine <=> ADP + Pantetheine 4'-phosphate (R02971, EC 2.7.1.33). Catalysed by type I pantothenate kinase: GXP71_11140.
  N-((R)-Pantothenoyl)-L-cysteine => (R)-4'-Phosphopantothenoyl-L-cysteine. ATP + N-((R)-Pantothenoyl)-L-cysteine <=> ADP + (R)-4'-Phosphopantothenoyl-L-cysteine (R04391, EC 2.7.1.33). Catalysed by type I pantothenate kinase: GXP71_11140.

[Modules complete in this genome]
  Valine/isoleucine biosynthesis, pyruvate => valine / 2-oxobutanoate => isoleucine (M00019)
  Coenzyme A biosynthesis, pantothenate => CoA (M00120)
